Glycolysis / Gluconeogenesis in Xylophilus ampelinus CCH5 B3
Subsystem of EMBL GEMs Xylophilus ampelinus CCH5 B3, a genome-scale metabolic model of Xylophilus ampelinus CCH5 B3. It holds 23 reactions and 30 genes.
The model file names no subsystems; reactions are grouped by the subsystem or pathway that their identifiers have in BiGG, VMH, KEGG or MetaCyc, so a group may be only a fragment of its pathway.

1. Alcohol dehydrogenase (ethanol, NADP), EC 1.1.1.1, 1.1.1.184, 1.1.1.2
   Ethanol + NADP+ ⇌ Acetaldehyde + H+ + NADPH  (cytosol)
   Genes: WP_066122580.1

2. Enolase, EC 4.2.1.11
   D-Glycerate 2-phosphate ⇌ H2O + Phosphoenolpyruvate  (cytosol)
   Genes: WP_066114159.1

3. Pyruvate kinase, EC 2.7.1.40
   ADP + H+ + Phosphoenolpyruvate → ATP + Pyruvate  (cytosol)
   Genes: WP_066117602.1 or WP_066119196.1

4. Pyruvate dehydrogenase, EC 2.3.1.12
   CoA + NAD+ + Pyruvate → Acetyl-CoA + CO2 + NADH  (cytosol)
   Genes: (WP_066117839.1 and WP_066117843.1 and WP_066117845.1) or (WP_066117843.1 and WP_066117845.1 and WP_066121477.1)

5. Pyruvate-ferredoxin oxidoreductase, EC 1.2.7.1, 1.2.7.11
   CoA + Pyruvate + 2 Oxidized ferredoxin → Acetyl-CoA + CO2 + H+ + 2 Reduced ferredoxin  (cytosol)

6. Phosphoenolpyruvate synthase, EC 2.7.9.2
   ATP + H2O + Pyruvate → AMP + 2 H+ + Phosphoenolpyruvate + Phosphate  (cytosol)
   Genes: WP_066117466.1 or WP_066118096.1

7. Fructose-bisphosphate aldolase, EC 4.1.2.13
   D-Fructose 1,6-bisphosphate ⇌ Dihydroxyacetone phosphate + Glyceraldehyde 3-phosphate  (cytosol)
   Genes: WP_066119203.1

8. Triose-phosphate isomerase, EC 5.3.1.1
   Dihydroxyacetone phosphate ⇌ Glyceraldehyde 3-phosphate  (cytosol)
   Genes: WP_066118202.1

9. Fructose 6-phosphate aldolase, EC 4.1.2
   D-Fructose 6-phosphate ⇌ Dihydroxyacetone + Glyceraldehyde 3-phosphate  (cytosol)
   Genes: WP_066119975.1

10. Glyceraldehyde-3-phosphate dehydrogenase, EC 1.2.1.59
   Glyceraldehyde 3-phosphate + NAD+ + Phosphate ⇌ 3-Phospho-D-glyceroyl phosphate + H+ + NADH  (cytosol)
   Genes: WP_003121545.1 or WP_066121728.1

11. Phosphoglycerate kinase, EC 2.7.2.3
   3-Phospho-D-glycerate + ATP ⇌ 3-Phospho-D-glyceroyl phosphate + ADP  (cytosol)
   Genes: WP_066119193.1

12. Fructose-bisphosphatase, EC 3.1.3.11
   D-Fructose 1,6-bisphosphate + H2O → D-Fructose 6-phosphate + Phosphate  (cytosol)
   Genes: WP_066119003.1

13. Glucose 6 phosphate isomerase, EC 5.3.1.9
   Beta D glucose 6 phosphate ⇌ D-Fructose 6-phosphate  (cytosol)
   Genes: WP_066121008.1

14. Glucose-6-phosphate isomerase, EC 5.3.1.9
   D-Glucose 6-phosphate ⇌ D-Fructose 6-phosphate  (cytosol)
   Genes: WP_066121008.1

15. Hexokinase (D-glucose:ATP), EC 2.7.1.2
   ATP + D-Glucose → ADP + D-Glucose 6-phosphate + H+  (cytosol)
   Genes: WP_066115497.1 or WP_066118806.1

16. PEPCK re, EC 4.1.1.32
   GTP + Oxaloacetate → CO2 + GDP + Phosphoenolpyruvate  (cytosol)
   Genes: WP_066122934.1

17. Phosphoglycerate mutase, EC 5.4.2.12
   D-Glycerate 2-phosphate ⇌ 3-Phospho-D-glycerate  (cytosol)
   Genes: WP_066115697.1 or WP_083955509.1

18. 1,4-alpha-glucan branching enzyme (glycogen -> bglycogen), EC 2.4.1.18
   Glycogen → Branching glycogen  (cytosol)
   Genes: WP_066116557.1 or WP_066119687.1

19. Glycogen phosphorylase, EC 2.4.1.1
   Branching glycogen + Phosphate → D-Glucose 1-phosphate  (cytosol)
   Genes: WP_066116565.1

20. Glucose-1-phosphate adenylyltransferase, EC 2.7.7.27
   ATP + D-Glucose 1-phosphate + H+ → ADPglucose + Diphosphate  (cytosol)
   Genes: WP_066116561.1

21. Glycogen synthase (ADPGlc), EC 2.4.1.21
   ADPglucose → ADP + Glycogen + H+  (cytosol)
   Genes: WP_066116563.1

22. Glycogen phosphorylase
   Glycogen + Phosphate → D-Glucose 1-phosphate  (cytosol)
   Genes: WP_066116565.1 or WP_066119687.1

23. Glycogen debranching enzyme (bglycogen -> glycogen), EC 2.4.1.18
   Branching glycogen → Glycogen  (cytosol)
   Genes: WP_066116559.1 or WP_083955312.1

Genes: WP_066122580.1, WP_066114159.1, WP_066119975.1, WP_066119203.1, WP_066119003.1, WP_066121008.1, WP_003121545.1, WP_066121728.1, WP_066116557.1, WP_066119687.1, WP_066116565.1, WP_066116563.1, WP_066116559.1, WP_083955312.1, WP_066116561.1, WP_066115497.1, WP_066118806.1, WP_066117839.1, WP_066117843.1, WP_066117845.1, WP_066121477.1, WP_066122934.1, WP_066119193.1, WP_066115697.1, WP_083955509.1, WP_066117466.1, WP_066118096.1, WP_066117602.1, WP_066119196.1, WP_066118202.1